One subsystem of EMBL GEMs Legionella massiliensis LegA, a genome-scale metabolic model of Legionella massiliensis LegA: 56 reactions and 32 genes.
The model file names no subsystems; reactions are grouped by the subsystem or pathway that their identifiers have in BiGG, VMH, KEGG or MetaCyc, so a group may be only a fragment of its pathway.

1. Acyl-CoA dehydrogenase (butanoyl-CoA), EC 1.3.99.3
   Butanoyl-CoA + FAD <=> Crotonoyl-CoA + FADH2  (cytosol)
   Genes: WP_044012101.1 or WP_044012227.1 or WP_044012505.1

2. 3-hydroxyacyl-CoA dehydratase (3-hydroxybutanoyl-CoA), EC 4.2.1.55
   (S)-3-Hydroxybutanoyl-CoA <=> Crotonoyl-CoA + H2O  (cytosol)
   Genes: WP_043874764.1 or WP_044012102.1

3. Acyl-CoA dehydrogenase (hexanoyl-CoA), EC 1.3.99.3
   FAD + Hexanoyl-CoA (n-C6:0CoA) <=> FADH2 + Trans-Hex-2-enoyl-CoA  (cytosol)
   Genes: WP_044012101.1 or WP_044012227.1 or WP_044012505.1

4. 3-hydroxyacyl-CoA dehydratase (3-hydroxyhexanoyl-CoA), EC 4.2.1.74
   (S)-3-Hydroxyhexanoyl-CoA <=> H2O + Trans-Hex-2-enoyl-CoA  (cytosol)
   Genes: WP_043874764.1 or WP_044012102.1

5. Acyl-CoA dehydrogenase (octanoyl-CoA), EC 1.3.99.3
   FAD + Octanoyl-CoA (n-C8:0CoA) <=> FADH2 + Trans-Oct-2-enoyl-CoA  (cytosol)
   Genes: WP_044012101.1 or WP_044012227.1 or WP_044012505.1

6. 3-hydroxyacyl-CoA dehydratase (3-hydroxyoctanoyl-CoA), EC 4.2.1.74
   (S)-3-Hydroxyoctanoyl-CoA <=> H2O + Trans-Oct-2-enoyl-CoA  (cytosol)
   Genes: WP_043874764.1 or WP_044012102.1

7. Acyl-CoA dehydrogenase (dodecanoyl-CoA), EC 1.3.99.3
   Dodecanoyl-CoA (n-C12:0CoA) + FAD => Trans-Dodec-2-enoyl-CoA + FADH2  (cytosol)
   Genes: WP_044012101.1 or WP_044012227.1 or WP_044012505.1

8. 3-hydroxyacyl-CoA dehydratase (3-hydroxydodecanoyl-CoA), EC 4.2.1.74
   (S)-3-Hydroxydodecanoyl-CoA <=> Trans-Dodec-2-enoyl-CoA + H2O  (cytosol)
   Genes: WP_043874764.1 or WP_044012102.1

9. Acyl-CoA dehydrogenase (tetradecanoyl-CoA), EC 1.3.99.3
   FAD + Tetradecanoyl-CoA (n-C14:0CoA) <=> FADH2 + Trans-Tetradec-2-enoyl-CoA  (cytosol)
   Genes: WP_044012101.1 or WP_044012227.1 or WP_044012505.1

10. 3-cis-2-trans-enoyl-CoA isomerase, EC 5.3.3.8
   Tetradecenoyl-CoA (n-C14:1CoA) <=> Trans-Tetradec-2-enoyl-CoA  (cytosol)
   Genes: WP_043874764.1 or WP_044012102.1

11. 3-hydroxyacyl-CoA dehydratase (3-hydroxytetradecanoyl-CoA), EC 4.2.1.74
   (S)-3-Hydroxytetradecanoyl-CoA <=> H2O + Trans-Tetradec-2-enoyl-CoA  (cytosol)
   Genes: WP_043874764.1 or WP_044012102.1

12. Acyl-CoA dehydrogenase (octadecanoyl-CoA)
   FAD + Stearoyl-CoA (n-C18:0CoA) <=> FADH2 + Trans-Octadec-2-enoyl-CoA  (cytosol)
   Genes: WP_044012101.1 or WP_044012227.1 or WP_044012505.1

13. 3-cis-2-trans-enoyl-CoA isomerase, EC 5.3.3.8
   Octadecenoyl-CoA (n-C18:1CoA) <=> Trans-Octadec-2-enoyl-CoA  (cytosol)
   Genes: WP_043874764.1 or WP_044012102.1

14. 3-hydroxyacyl-CoA dehydratase (3-hydroxyoctadecanoyl-CoA), EC 4.2.1.134
   (S)-3-Hydroxyoctadecanoyl-CoA <=> H2O + Trans-Octadec-2-enoyl-CoA  (cytosol)
   Genes: WP_043874764.1 or WP_044012102.1

15. 3-cis-2-trans-enoyl-CoA isomerase, EC 5.3.3.8
   Hexadecenoyl-CoA (n-C16:1CoA) <=> Trans-Hexadec-2-enoyl-CoA  (cytosol)
   Genes: WP_043874764.1 or WP_044012102.1

16. Acyl-CoA dehydrogenase (hexadecanoyl-CoA), EC 1.3.99.3
   FAD + Palmitoyl-CoA (n-C16:0CoA) <=> FADH2 + Trans-Hexadec-2-enoyl-CoA  (cytosol)
   Genes: WP_044012101.1 or WP_044012227.1 or WP_044012505.1

17. 3-hydroxyacyl-CoA dehydratase (3-hydroxyhexadecanoyl-CoA), EC 4.2.1.74
   (S)-3-Hydroxyhexadecanoyl-CoA <=> H2O + Trans-Hexadec-2-enoyl-CoA  (cytosol)
   Genes: WP_043874764.1 or WP_044012102.1

18. Acetyl-CoA C-acetyltransferase, EC 2.3.1.9
   2 Acetyl-CoA <=> Acetoacetyl-CoA + CoA  (cytosol)
   Genes: WP_043873430.1 or WP_043874763.1 or WP_043874871.1 or WP_044012318.1

19. 3-hydroxyacyl-CoA dehydrogenase (acetoacetyl-CoA), EC 1.1.1.35
   Acetoacetyl-CoA + H+ + NADH <=> (S)-3-Hydroxybutanoyl-CoA + NAD+  (cytosol)
   Genes: WP_043874764.1

20. 3-hydroxyacyl-CoA dehydrogenase (acetoacetyl-CoA), EC 1.1.1.35
   (S)-3-Hydroxybutanoyl-CoA + NAD+ => Acetoacetyl-CoA + H+ + NADH  (cytosol)
   Genes: WP_043874764.1 or WP_044012194.1

21. 3-ketoacyl-CoA thiolase, EC 2.3.1.9
   Acetoacetyl-CoA + CoA => 2 Acetyl-CoA  (cytosol)
   Genes: WP_043873430.1 or WP_043873999.1

22. Acetyl-CoA C-acyltransferase (butanoyl-CoA) (r), EC 2.3.1.9
   Acetyl-CoA + Butanoyl-CoA <=> 3-Oxohexanoyl-CoA + CoA  (cytosol)
   Genes: WP_043873430.1 or WP_043874871.1 or WP_044012318.1

23. 3-hydroxyacyl-CoA dehydrogenase (3-oxohexanoyl-CoA), EC 1.1.1.35
   3-Oxohexanoyl-CoA + H+ + NADH <=> (S)-3-Hydroxyhexanoyl-CoA + NAD+  (cytosol)
   Genes: WP_043874764.1 or WP_043874870.1

24. 3-hydroxyacyl-CoA dehydrogenase (3-oxohexanoyl-CoA), EC 1.1.1.35
   (S)-3-Hydroxyhexanoyl-CoA + NAD+ => 3-Oxohexanoyl-CoA + H+ + NADH  (cytosol)
   Genes: WP_043874764.1 or WP_044012194.1

25. Acetyl-CoA C-acyltransferase (hexanoyl-CoA) (r), EC 2.3.1.9
   Acetyl-CoA + Hexanoyl-CoA (n-C6:0CoA) <=> 3-Oxooctanoyl-CoA + CoA  (cytosol)
   Genes: WP_043873430.1 or WP_043874871.1

26. 3-hydroxyacyl-CoA dehydrogenase (3-oxooctanoyl-CoA), EC 1.1.1.35
   3-Oxooctanoyl-CoA + H+ + NADH <=> (S)-3-Hydroxyoctanoyl-CoA + NAD+  (cytosol)
   Genes: WP_043874764.1 or WP_043874870.1

27. 3-hydroxyacyl-CoA dehydrogenase (3-oxooctanoyl-CoA), EC 1.1.1.35
   (S)-3-Hydroxyoctanoyl-CoA + NAD+ => 3-Oxooctanoyl-CoA + H+ + NADH  (cytosol)
   Genes: WP_043874764.1 or WP_044012194.1

28. Acetyl-CoA C-acyltransferase (octanoyl-CoA) (r), EC 2.3.1.9
   Acetyl-CoA + Octanoyl-CoA (n-C8:0CoA) <=> 3-Oxodecanoyl-CoA + CoA  (cytosol)
   Genes: WP_043873430.1 or WP_043874871.1

29. 3-hydroxyacyl-CoA dehydrogenase (3-oxodecanoyl-CoA), EC 1.1.1.35
   3-Oxodecanoyl-CoA + H+ + NADH <=> (S)-3-Hydroxydecanoyl-CoA + NAD+  (cytosol)
   Genes: WP_043874764.1 or WP_043874870.1

30. 3-hydroxyacyl-CoA dehydratase (3-hydroxydecanoyl-CoA), EC 4.2.1.74
   (S)-3-Hydroxydecanoyl-CoA <=> Trans-Dec-2-enoyl-CoA + H2O  (cytosol)
   Genes: WP_043874764.1 or WP_044012102.1

31. Acyl-CoA dehydrogenase (decanoyl-CoA), EC 1.3.99.3
   Decanoyl-CoA (n-C10:0CoA) + FAD <=> Trans-Dec-2-enoyl-CoA + FADH2  (cytosol)
   Genes: WP_044012101.1 or WP_044012227.1 or WP_044012505.1

32. 3-hydroxyacyl-CoA dehydrogenase (3-oxodecanoyl-CoA), EC 1.1.1.35
   (S)-3-Hydroxydecanoyl-CoA + NAD+ => 3-Oxodecanoyl-CoA + H+ + NADH  (cytosol)
   Genes: WP_043874764.1 or WP_044012194.1

33. Acetyl-CoA C-acyltransferase (dodecanoyl-CoA) (r), EC 2.3.1.9
   Acetyl-CoA + Dodecanoyl-CoA (n-C12:0CoA) <=> 3-Oxotetradecanoyl-CoA + CoA  (cytosol)
   Genes: WP_043873430.1 or WP_043874871.1

34. 3-hydroxyacyl-CoA dehydrogenase (3-oxotetradecanoyl-CoA), EC 1.1.1.35
   3-Oxotetradecanoyl-CoA + H+ + NADH <=> (S)-3-Hydroxytetradecanoyl-CoA + NAD+  (cytosol)
   Genes: WP_043874764.1 or WP_043874870.1

35. 3-hydroxyacyl-CoA dehydrogenase (3-oxotetradecanoyl-CoA), EC 1.1.1.35
   (S)-3-Hydroxytetradecanoyl-CoA + NAD+ => 3-Oxotetradecanoyl-CoA + H+ + NADH  (cytosol)
   Genes: WP_043874764.1 or WP_044012194.1

36. Acetyl-CoA C-acyltransferase (tetradecanoyl-CoA) (r), EC 2.3.1.9
   Acetyl-CoA + Tetradecanoyl-CoA (n-C14:0CoA) <=> 3-Oxohexadecanoyl-CoA + CoA  (cytosol)
   Genes: WP_043873430.1 or WP_043874871.1

37. 3-hydroxyacyl-CoA dehydrogenase (3-oxohexadecanoyl-CoA), EC 1.1.1.35
   3-Oxohexadecanoyl-CoA + H+ + NADH <=> (S)-3-Hydroxyhexadecanoyl-CoA + NAD+  (cytosol)
   Genes: WP_043874764.1 or WP_043874870.1

38. 3-hydroxyacyl-CoA dehydrogenase (3-oxohexadecanoyl-CoA), EC 1.1.1.35
   (S)-3-Hydroxyhexadecanoyl-CoA + NAD+ => 3-Oxohexadecanoyl-CoA + H+ + NADH  (cytosol)
   Genes: WP_043874764.1 or WP_044012194.1

39. Acetyl-CoA acyltransferase (hexadecanoyl-CoA), (r)
   3-Oxooctadecanoyl-CoA + CoA <=> Acetyl-CoA + Palmitoyl-CoA (n-C16:0CoA)  (cytosol)
   Genes: WP_043873430.1

40. Acetyl-CoA carboxylase, EC 6.4.1.2
   Acetyl-CoA + ATP + Bicarbonate => ADP + H+ + Malonyl-CoA + Phosphate  (cytosol)
   Genes: WP_043873209.1 and WP_043873210.1 and WP_043874859.1 and WP_044012012.1

41. Malonyl-CoA-ACP transacylase, EC 2.3.1.86
   Acyl carrier protein + Malonyl-CoA <=> CoA + Malonyl-[acyl-carrier protein]  (cytosol)
   Genes: WP_043873528.1 or WP_043874051.1 or WP_044012486.1 or (WP_044012486.1 and WP_044012488.1)

42. Fatty acid biosynthesis (n-C12:0)
   Acetoacetyl-ACP + 14 H+ + 4 Malonyl-[acyl-carrier protein] + 10 NADPH => 4 Acyl carrier protein + 4 CO2 + Dodecanoyl-ACP (n-C12:0ACP) + 5 H2O + 10 NADP+  (cytosol)
   Genes: WP_043873241.1 and WP_043874148.1 and WP_044012487.1 and WP_044012489.1

43. Acetyl-CoA ACP transacylase, EC 2.3.1.86
   Acyl carrier protein + Acetyl-CoA <=> Acetyl-ACP + CoA  (cytosol)
   Genes: WP_043874481.1 or WP_044012210.1 or WP_044012485.1 or (WP_043874483.1 and WP_044012210.1) or (WP_044012485.1 and WP_044012488.1)

44. Beta-ketoacyl-ACP synthase, EC 2.3.1.86
   Acetyl-ACP + H+ + Malonyl-[acyl-carrier protein] => Acyl carrier protein + Acetoacetyl-ACP + CO2  (cytosol)
   Genes: WP_043872854.1 or WP_043874481.1 or WP_044012210.1 or WP_044012489.1 or (WP_043872854.1 and WP_044012210.1)

45. Fatty acid biosynthesis (n-C14:0)
   Acetoacetyl-ACP + 17 H+ + 5 Malonyl-[acyl-carrier protein] + 12 NADPH => 5 Acyl carrier protein + 5 CO2 + 6 H2O + Myristoyl-ACP (n-C14:0ACP) + 12 NADP+  (cytosol)
   Genes: WP_043873241.1 and WP_043874148.1 and WP_044012487.1 and WP_044012489.1

46. Fatty acid biosynthesis (n-C16:0)
   Acetoacetyl-ACP + 20 H+ + 6 Malonyl-[acyl-carrier protein] + 14 NADPH => 6 Acyl carrier protein + 6 CO2 + 7 H2O + 14 NADP+ + Palmitoyl-ACP (n-C16:0ACP)  (cytosol)
   Genes: WP_043873241.1 and WP_043874148.1 and WP_044012487.1 and WP_044012489.1

47. 3-hydroxy-myristoyl-ACP synthesis
   Dodecanoyl-ACP (n-C12:0ACP) + 2 H+ + Malonyl-[acyl-carrier protein] + NADPH => (R)-3-Hydroxytetradecanoyl-[acyl-carrier protein] + Acyl carrier protein + CO2 + NADP+  (cytosol)
   Genes: (WP_044012487.1 and WP_044012489.1) or (WP_043872497.1 and WP_043872854.1 and WP_044012210.1) or (WP_043872854.1 and WP_044011845.1 and WP_044012210.1)

48. Beta-ketoacyl-ACP synthase (2), EC 2.3.1.180
   Acetyl-CoA + H+ + Malonyl-[acyl-carrier protein] => Acetoacetyl-ACP + CO2 + CoA  (cytosol)
   Genes: WP_043874481.1 or WP_044012210.1 or WP_044012485.1 or (WP_043872854.1 and WP_044012210.1)

49. Malonyl-ACP decarboxylase, EC 4.1.1.87
   H+ + Malonyl-[acyl-carrier protein] => Acetyl-ACP + CO2  (cytosol)
   Genes: WP_043872854.1 or WP_043874481.1 or WP_044012210.1

50. Acetyl-CoA C-acyltransferase (decanoyl-CoA) (r), EC 2.3.1.9
   3-Oxododecanoyl-CoA + CoA => Acetyl-CoA + Decanoyl-CoA (n-C10:0CoA)  (cytosol)
   Genes: WP_043873430.1 or WP_043874871.1

51. CDP-Diacylglycerol pyrophostatase (Ecoli)
   H2O + 0.02 CDPdiacylglycerol (E coli) => CMP + 2 H+ + 0.02 Phosphatidate (E.coli)  (cytosol)

52. CDP-Diacylglycerol synthetase (Ecoli)
   CTP + H+ + 0.02 Phosphatidate (E.coli) <=> Diphosphate + 0.02 CDPdiacylglycerol (E coli)  (cytosol)
   Genes: WP_043873235.1

53. 3-hydroxyacyl-CoA dehydrogenase (3-oxododecanoyl-CoA), EC 1.1.1.35
   3-Oxododecanoyl-CoA + H+ + NADH <=> (S)-3-Hydroxydodecanoyl-CoA + NAD+  (cytosol)
   Genes: WP_043874764.1 or WP_043874870.1

54. 3-hydroxyacyl-CoA dehydrogenase (3-oxododecanoyl-CoA), EC 1.1.1.35
   (S)-3-Hydroxydodecanoyl-CoA + NAD+ => 3-Oxododecanoyl-CoA + H+ + NADH  (cytosol)
   Genes: WP_043874764.1 or WP_044012194.1

55. 3-hydroxyacyl-CoA dehydrogenase (3-oxooctadecanoyl-CoA), peroxisomal, EC 1.1.1.35
   3-Oxooctadecanoyl-CoA + H+ + NADH <=> (S)-3-Hydroxyoctadecanoyl-CoA + NAD+  (cytosol)
   Genes: WP_043874764.1

56. 3-hydroxyacyl-CoA dehydrogenase (3-oxooctadecanoyl-CoA), EC 1.1.1.35
   (S)-3-Hydroxyoctadecanoyl-CoA + NAD+ => 3-Oxooctadecanoyl-CoA + H+ + NADH  (cytosol)
   Genes: WP_043874764.1

Subsystem: Membrane Lipid Metabolism